Organism: Meiothermus ruber DSM 1279. Proteins placed by automatic annotation (unreviewed entries).

Sub-pathway: xanthine from guanine
Step 1 of 1: guanine deaminase (EC 3.5.4.3). Genes: Mrub_1462 (D3PRZ1)
  guanine + H2O + H(+) = xanthine + NH4(+) [RHEA:14665]

Pathway: guanine degradation (purine metabolism) in Meiothermus ruber DSM 1279.
